Organism: Nereida ignava. Proteins placed by automatic annotation (unreviewed entries).

Sub-pathway: menaquinol from 1,4-dihydroxy-2-naphthoate
Step 2 of 2: demethylmenaquinone methyltransferase (EC 2.1.1.163); 2-methoxy-6-polyprenyl-1,4-benzoquinol methylase (EC 2.1.1.201). Genes: ubiE (NIG5292_01255, A0A0U1NKF8)
  a 2-demethylmenaquinol + S-adenosyl-L-methionine = a menaquinol + S-adenosyl-L-homocysteine + H(+) [RHEA:42640]
  a 2-methoxy-6-(all-trans-polyprenyl)benzene-1,4-diol + S-adenosyl-L-methionine = a 5-methoxy-2-methyl-3-(all-trans-polyprenyl)benzene-1,4-diol + S-adenosyl-L-homocysteine + H(+) [RHEA:28286]

Pathway: menaquinone biosynthesis (quinol/quinone metabolism) in Nereida ignava.
